7,8-dihydroneopterin triphosphate biosynthesis in Arachidicoccus ginsenosidivorans

Class: Cofactor biosynthesis. Proteins placed by automatic annotation (unreviewed entries).

Sub-pathway: 7,8-dihydroneopterin triphosphate from GTP
Step 1 of 1: GTP cyclohydrolase I (EC 3.5.4.16). Genes: folE (FSB73_09135, A0A5B8VLG9)
  GTP + H2O = 7,8-dihydroneopterin 3'-triphosphate + formate + H(+) [RHEA:17473]
